Pathway: Phototransduction - fly - Cebidichthys violaceus (monkeyface prickleback)
KEGG pathway cve04745
Organism: Cebidichthys violaceus (monkeyface prickleback) (Eukaryotes > Animals > Fishes > other Teleostei)
The steps and any description are KEGG's general ones. This genome's genes are matched to them by orthology.
Class: Organismal Systems > Sensory system

Phototransduction is the process that converts the signal of light (photons) into a change of membrane potential in photoreceptor cells. Drosophila visual signaling is initiated with the activation of rhodopsin by light. Rhodopsin is composed of a protein, opsin, covalently linked to a chromophore, 3-hydroxy-11-cis-retinal. Upon absorption of a light photon the chromophore is isomerized from the 11-cis to the all-trans configuration which induces a structural change that activates the opsin. This photoconversion activates heterotrimeric Gq protein via GTP-GDP exchange, releasing the G(alpha)q subunit. G(alpha)q activates PLC, generating InsP3 and DAG from PIP2. DAG may further release polyunsaturated fatty acids (PUFAs) via action of DAG lipase. This reaction leads to the opening of cation-selective channels (trp and trpl genes) and causes the depolarization of the photoreceptor cells. The transduction proteins rhodopsin, G(alpha)q, PLC, PKC, TRP, and TRPL are coordinated by a polymer of INAD scaffold proteins.

## Interactions and regulation (reference wiring, genes placed by orthology)
  Key: -> activation, -| inhibition, => induced expression, =| repressed expression, --- binding, -+- dissociation, ..> indirect effect, -/- lost interaction, ... state change.
  calm3a group (calm3a, calm2a, calm1a, calml4b, 137871073 [CALM], 137882137 [CALM]) --- myo3a/myo3b
  myo3a/myo3b --- actb2/actb1/137866809 [ACTB_G1]
  gng13b group (gng13b, gng13a, 137867545 [GNAQ], 137869362 [GNAQ]) -> plcb1l group (plcb1l, plcb3, plcb2, 137883966 [PLCB], 137888609 [PLCB])
  plcb1l group -> Diacylglycerol; D-myo-Inositol 1,4,5-trisphosphate
  Diacylglycerol -> prkcab/prkcaa
  prkcab/prkcaa -> trpc4a/trpc4b (phosphorylation)
  D-myo-Inositol 1,4,5-trisphosphate -> itpr1b/137879369 [ITPR1]
  Arachidonate -> trpc4a/trpc4b
  Calcium cation -> prkcab/prkcaa
  Calcium cation --- calm3a group
  Calcium cation ..> trpc4a/trpc4b

## Genes
  grk3 (137869149): (RefSeq) LOW QUALITY PROTEIN: beta-adrenergic receptor kinase 2 [K00910; EC 2.7.11.15]
  137871073: calmodulin [K02183]
  calm3a (137872862): calmodulin [K02183]
  calm2a (137875016): calmodulin [K02183]
  calm1a (137877647): calmodulin [K02183]
  calml4b (137881901): calmodulin [K02183]
  137882137: calmodulin [K02183]
  prkcab (137878247): (RefSeq) protein kinase C alpha type isoform X1 [K02677; EC 2.7.11.13]
  prkcaa (137885174): (RefSeq) protein kinase C, alpha, a [K02677; EC 2.7.11.13]
  camk2b2 (137869166): calcium\/calmodulin-dependent protein kinase type II subunit beta isoform X1 [K04515; EC 2.7.11.17]
  137874788: calcium\/calmodulin-dependent protein kinase type II subunit delta isoform X1 [K04515; EC 2.7.11.17]
  137878695: calcium\/calmodulin-dependent protein kinase type II subunit gamma isoform X1 [K04515; EC 2.7.11.17]
  camk2b1 (137879977): (RefSeq) calcium\/calmodulin-dependent protein kinase (CaM kinase) II beta 1 isoform X1 [K04515; EC 2.7.11.17]
  camk2a (137883687): (RefSeq) calcium\/calmodulin-dependent protein kinase type II subunit alpha isoform X1 [K04515; EC 2.7.11.17]
  camk2d2 (137884796): (RefSeq) calcium\/calmodulin-dependent protein kinase type II delta 2 chain isoform X1 [K04515; EC 2.7.11.17]
  gng13b (137874189): guanine nucleotide-binding protein G(I)/G(S)/G(O) subunit gamma-13 [K04547]
  gng13a (137885016): guanine nucleotide-binding protein G(I)/G(S)/G(O) subunit gamma-13 [K04547]
  137867545: guanine nucleotide-binding protein G(q) subunit alpha [K04634]
  137869362: guanine nucleotide-binding protein G(q) subunit alpha-like [K04634]
  137879369: inositol 1,4,5-triphosphate receptor type 1 [K04958]
  itpr1b (137879519): inositol 1,4,5-triphosphate receptor type 1 [K04958]
  trpc4a (137876425): transient receptor potential cation channel subfamily C member 4 [K04967]
  trpc4b (137883923): transient receptor potential cation channel subfamily C member 4 [K04967]
  137866809: actin, cytoplasmic [K05692]
  actb2 (137878229): actin, cytoplasmic 2 [K05692]
  actb1 (137892363): actin, cytoplasmic 1 [K05692]
  plcb1l (137871254): (RefSeq) 1-phosphatidylinositol 4,5-bisphosphate phosphodiesterase beta-1 isoform X1 [K05858; EC 3.1.4.11]
  plcb3 (137874658): (RefSeq) LOW QUALITY PROTEIN: 1-phosphatidylinositol 4,5-bisphosphate phosphodiesterase beta-3 [K05858; EC 3.1.4.11]
  plcb2 (137880457): (RefSeq) 1-phosphatidylinositol 4,5-bisphosphate phosphodiesterase beta-2 [K05858; EC 3.1.4.11]
  137883966: LOW QUALITY PROTEIN: 1-phosphatidylinositol 4,5-bisphosphate phosphodiesterase beta-4-like [K05858; EC 3.1.4.11]
  137888609: LOW QUALITY PROTEIN: 1-phosphatidylinositol 4,5-bisphosphate phosphodiesterase beta-1-like [K05858; EC 3.1.4.11]
  myo3a (137872001): (RefSeq) myosin-IIIa isoform X1 [K08834; EC 2.7.11.1]
  myo3b (137890829): (RefSeq) myosin-IIIb isoform X1 [K08834; EC 2.7.11.1]
  dagla (137887286): (RefSeq) diacylglycerol lipase-alpha isoform X1 [K13806; EC 3.1.1.116]
  137869375: serine\/threonine-protein phosphatase with EF-hands 2-like isoform X1 [K13807; EC 3.1.3.16]
  ppef2a (137879949): (RefSeq) serine\/threonine-protein phosphatase with EF-hands 2 [K13807; EC 3.1.3.16]
  ppef1 (137887502): (RefSeq) serine\/threonine-protein phosphatase with EF-hands 1 [K13807; EC 3.1.3.16]
